Organism: Setaria viridis
Source: MapMan bin assignment (PLAZA 5.0)

Genes assigned to this bin (3):
- LOC117857554 (probable 3-beta-hydroxysteroid-Delta(8),Delta(7)-isomerase)
- LOC117857721 (probable 3-beta-hydroxysteroid-Delta(8),Delta(7)-isomerase)
- LOC117858677 (probable 3-beta-hydroxysteroid-Delta(8),Delta(7)-isomerase)

MapMan bin: Lipid metabolism > phytosterol biosynthesis > plant sterol pathway > sterol delta8-delta7 isomerase
Identifier: 5.5.1.4
Parent bin: Lipid metabolism > phytosterol biosynthesis > plant sterol pathway
